A KEGG organism pathway
Organism: Shewanella rhizosphaerae (Prokaryotes > Bacteria > other Gammaproteobacteria > Shewanella)
The steps and any description are KEGG's general ones. This genome's genes are matched to them by orthology.

## Reactions
- L-Selenocysteine => L-Alanine + Hydrogen selenide. L-Selenocysteine + Reduced acceptor <=> Hydrogen selenide + L-Alanine + Acceptor (R03599, EC 4.4.1.16). Catalysed by cysteine desulfurase / selenocysteine lyase: K0I63_03790.
- Hydrogen selenide => Selenophosphoric acid. ATP + Hydrogen selenide + H2O <=> AMP + Selenophosphoric acid + Orthophosphate (R03595, EC 2.7.9.3). Catalysed by selenide, water dikinase: selD (K0I63_00680).
- Selenate => Adenylyl selenate. ATP + Selenate <=> Diphosphate + Adenylyl selenate (R04929, EC 2.7.7.4). Catalysed by sulfate adenylyltransferase subunit 1: cysN (K0I63_07145); sulfate adenylyltransferase subunit 2: cysD (K0I63_07140).
- L-Selenocysteine => L-Selenocystathionine. O-Phosphorylhomoserine + L-Selenocysteine <=> L-Selenocystathionine + Orthophosphate (R04944, EC 2.5.1.48). Catalysed by cystathionine gamma-synthase: metB (K0I63_02635).
- L-Selenocystathionine => Selenohomocysteine. L-Selenocystathionine + H2O <=> Selenohomocysteine + Ammonia + Pyruvate (R04941, EC 4.4.1.13). Catalysed by cysteine-S-conjugate beta-lyase: K0I63_09160.
- Selenohomocysteine => L-Selenomethionine. Selenohomocysteine + 5-Methyltetrahydropteroyltri-L-glutamate <=> L-Selenomethionine + Tetrahydropteroyltri-L-glutamate (R09365, EC 2.1.1.13, 2.1.1.14). Catalysed by 5-methyltetrahydrofolate--homocysteine methyltransferase: metH (K0I63_03665); 5-methyltetrahydropteroyltriglutamate--homocysteine methyltransferase: metE (K0I63_15495).
- L-Selenomethionine => Methaneselenol. L-Selenomethionine + H2O <=> Methaneselenol + Ammonia + 2-Oxobutanoate (R04770, EC 4.4.1.11). Catalysed by methionine-gamma-lyase: megL (K0I63_12905).
- L-Selenomethionine => Selenomethionyl-tRNA(Met). ATP + L-Selenomethionine + tRNA(Met) <=> AMP + Diphosphate + Selenomethionyl-tRNA(Met) (R04773, EC 6.1.1.10). Catalysed by methionyl-tRNA synthetase: metG (K0I63_08060).
- L-Selenocysteine => L-Selenocystathionine. O-Succinyl-L-homoserine + L-Selenocysteine <=> L-Selenocystathionine + Succinate (R04946, EC 2.5.1.48). Catalysed by cystathionine gamma-synthase: metB.
- Selenite => Hydrogen selenide. Hydrogen selenide + 3 NADP+ + 3 H2O <=> Selenite + 3 NADPH + 5 H+ (R03596, EC 1.8.1.9). Catalysed by thioredoxin reductase (NADPH): trxB (K0I63_10485).
- Methylselenic acid => Methaneselenol. 2 NADPH + 2 H+ + Methylselenic acid <=> 2 NADP+ + 2 H2O + Methaneselenol (R09372, EC 1.8.1.9). Catalysed by thioredoxin reductase (NADPH): trxB.

This pathway is Selenocompound metabolism - Shewanella rhizosphaerae.
KEGG pathway srhs00450
Class: Metabolism > Metabolism of other amino acids
